# Mismatch repair - Zobellella denitrificans
KEGG pathway zdf03430
Organism: Zobellella denitrificans (Prokaryotes > Bacteria > other Gammaproteobacteria > Zobellella)
Derived from the reference map by orthology, which does not show that the pathway is active here.
Class: Genetic Information Processing > Replication and repair

DNA mismatch repair (MMR) is a highly conserved biological pathway that plays a key role in maintaining genomic stability. MMR corrects DNA mismatches generated during DNA replication, thereby preventing mutations from becoming permanent in dividing cells. MMR also suppresses homologous recombination and was recently shown to play a role in DNA damage signaling. Defects in MMR are associated with genome-wide instability, predisposition to certain types of cancer including HNPCC, resistance to certain chemotherapeutic agents, and abnormalities in meiosis and sterility in mammalian systems. The Escherichia coli MMR pathway has been extensively studied and is well characterized. In E. coli, the mismatch-activated MutS-MutL-ATP complex licenses MutH to incise the nearest unmethylated GATC sequence. UvrD and an exonuclease generate a gap. This gap is filled by pol III and DNA ligase. The GATC sites are then methylated by Dam. Several human MMR proteins have been identified based on their homology to E. coli MMR proteins. These include human homologs of MutS and MutL. Although E. coli MutS and MutL proteins are homodimers, human MutS and MutL homologs are heterodimers. The role of hemimethylated dGATC sites as a signal for strand discrimination is not conserved from E. coli to human. Human MMR is presumed to be nick-directed in vivo, and is thought to discriminate daughter and template strands using a strand-specific nick.

Genes:
* AN401_15655: DNA mismatch repair protein MutS [K03555]
* AN401_03610: DNA mismatch repair protein MutL [K03572]
* AN401_02525: hypothetical protein [K03573]
* AN401_12085: ATP-dependent exonuclease [K03657; EC 5.6.2.4]
* uvrD (AN401_18790): DNA-dependent helicase II [K03657; EC 5.6.2.4]
* AN401_08160: exonuclease I [K01141; EC 3.1.11.1]
* xseA (AN401_12105): exodeoxyribonuclease VII large subunit [K03601; EC 3.1.11.6]
* AN401_13855: exodeoxyribonuclease VII small subunit [K03602; EC 3.1.11.6]
* AN401_02260: ssDNA exonuclease RecJ [K07462; EC 3.1.-.-]
* AN401_16520: single-stranded DNA-binding protein [K03111]
* dnaE (AN401_12795): DNA polymerase III subunit alpha [K02337; EC 2.7.7.7]
* AN401_00010: DNA polymerase III subunit beta [K02338; EC 2.7.7.7]
* AN401_08125: DNA polymerase III subunit gamma/tau [K02343; EC 2.7.7.7]
* AN401_13605: DNA polymerase III subunit delta [K02340; EC 2.7.7.7]
* AN401_08945: DNA polymerase III subunit delta' [K02341; EC 2.7.7.7]
* AN401_04090: DNA polymerase III subunit epsilon [K02342; EC 2.7.7.7]
* AN401_14155: DNA polymerase III subunit epsilon [K02342; EC 2.7.7.7]
* AN401_14235: DNA polymerase III subunit epsilon [K02342; EC 2.7.7.7]
* AN401_16115: DNA polymerase III subunit chi [K02339; EC 2.7.7.7]
* ligA (AN401_03815): aromatic ring-opening dioxygenase LigA [K01972; EC 6.5.1.2]
* AN401_15450: DNA adenine methylase [K06223; EC 2.1.1.72]
